EMBL GEMs Trichococcus ilyis: Galactose metabolism
Organism: Trichococcus ilyis
6 reactions and 4 genes.
The model file names no subsystems; reactions are grouped by the subsystem or pathway that their identifiers have in BiGG, VMH, KEGG or MetaCyc, so a group may be only a fragment of its pathway.

1. 6-phospho-beta-galactosidase (6PGALSZ)
   H2O + Lactose-6-phosphate -> D-Glucose + D-Galactose 6-phosphate  (cytosol)
   Genes: WP_068622621.1

2. Galactose-6-phosphate isomerase (GAL6PI)
   D-Galactose 6-phosphate <-> D-Tagatose 6-phosphate  (cytosol)

3. Galactose 1 phosphate uridylyltransferase (GALT), EC 2.7.7.64
   Alpha-D-Galactose 1-phosphate + H+ + UTP <-> Diphosphate + UDPgalactose  (cytosol)
   Genes: WP_068622301.1

4. Raffinose galactohydrolase (RAFGH), EC 3.2.1.22
   H2O + Raffinose -> D-Galactose + Sucrose  (cytosol)
   Genes: WP_068622826.1

5. Beta-glucuronidase (tryptophanyl) (GLCAASE3)
   H2O + Tryptophanyl-beta-D-glucuronide -> D-Glucuronate + H+ + L-Tryptophan  (cytosol)
   Genes: WP_068621588.1

6. Glucuronosyltransferase (tryptophanyl) (GLCURT)
   L-Tryptophan + UDP-D-glucuronate <-> UDP + Tryptophanyl-beta-D-glucuronide  (cytosol)

Genes: WP_068622621.1, WP_068622301.1, WP_068621588.1, WP_068622826.1